Organism: Lentinula edodes. Proteins placed by automatic annotation (unreviewed entries).

Sub-pathway: AMP from adenine
Step 1 of 1: adenine phosphoribosyltransferase (EC 2.4.2.7). Genes: LENED_009657 (A0A1Q3EKF4)
  AMP + diphosphate = 5-phospho-alpha-D-ribose 1-diphosphate + adenine [RHEA:16609]

Sub-pathway: AMP from adenosine
Step 1 of 1: adenosine kinase (EC 2.7.1.20). Genes: LENED_005492 (A0A1Q3E945), LENED_008470 (A0A1Q3EH76)
  adenosine + ATP = AMP + ADP + H(+) [RHEA:20824]

Pathway: AMP biosynthesis via salvage pathway (purine metabolism) in Lentinula edodes.
